Fatty acids biosynthesis in Richelia sinica FACHB-800 FACHB 800

Genome GCF_019056575.1 (Cyanobacteriota); 11 of 15 orthologous groups present.

- AccA, Acetyl-CoA carboxylase alpha subunit (COG0825; EC 6.4.1.2): B6N60_RS14000 (WP_190601281.1, 326 aa)
- AccB, Biotin carboxyl carrier protein (COG0511): B6N60_RS19380 (WP_190608232.1, 173 aa)
- AccD, Acetyl-CoA carboxylase beta subunit (COG0777; EC 6.4.1.2): B6N60_RS04345 (WP_190604208.1, 316 aa)
- FabD, Malonyl CoA-acyl carrier protein transacylase (COG0331; EC 2.3.1.39): B6N60_RS19275 (WP_190607060.1, 300 aa)
- FabH, 3-oxoacyl-[acyl-carrier-protein] synthase III (COG0332; EC 2.3.1.41;EC 2.3.1.180): B6N60_RS11110 (WP_190607134.1, 337 aa), B6N60_RS19280 (WP_190607058.1, 330 aa)
- FabG, 3-oxoacyl-[acyl-carrier-protein] reductase (COG1028; EC 1.1.1.100): B6N60_RS08240 (WP_190606581.1, 240 aa), B6N60_RS10760 (WP_190604755.1, 266 aa), B6N60_RS11880 (WP_242034219.1, 416 aa), B6N60_RS12750 (WP_190604996.1, 247 aa), B6N60_RS16470 (WP_190602276.1, 231 aa), B6N60_RS18370 (WP_190603850.1, 287 aa), B6N60_RS18555 (WP_190603922.1, 245 aa)
- FabA, 3-hydroxymyristoyl/3-hydroxydecanoyl-[acyl carrier protein] dehydratase (COG0764; EC 4.2.1.59): B6N60_RS01225 (WP_190605966.1, 1940 aa), B6N60_RS17120 (WP_190602531.1, 169 aa)
- FabI, Enoyl-[acyl-carrier-protein] reductase (COG0623; EC 1.3.1.9): B6N60_RS22820 (WP_190602186.1, 258 aa)
- FabB, 3-oxoacyl-[acyl-carrier-protein] synthase (COG0304; EC 2.3.1.41): B6N60_RS04945 (WP_190602904.1, 382 aa), B6N60_RS06285 (WP_190601755.1, 416 aa)
- CaiA, Acyl-CoA dehydrogenase (COG1960; EC 1.3.99.-): B6N60_RS16420 (WP_190602259.1, 253 aa)
- AcpP, Acyl carrier protein (COG0236): B6N60_RS02635 (WP_190601081.1, 505 aa), B6N60_RS02660 (WP_190601085.1, 1837 aa), B6N60_RS06290 (WP_190601754.1, 83 aa), B6N60_RS13570 (WP_242034167.1, 900 aa), B6N60_RS16005 (WP_199317731.1, 912 aa), B6N60_RS16020 (WP_190605490.1, 1446 aa), B6N60_RS21545 (WP_190608630.1, 1082 aa), B6N60_RS22625 (WP_190606388.1, 2274 aa)
Not found in this genome: AccC (COG0439), PaaJ (COG0183), FadB (COG1250), CaiD (COG1024)
